Phenylalanine metabolism in Naumovozyma castellii
Subsystem of ecModel_batch_improved (Yeast-Species-GEMs, ec_Naumovozyma_castellii_GEM), a genome-scale metabolic model of Naumovozyma castellii. It holds 36 reactions and 13 genes.

1. aldehyde dehydrogenase (3-aminopropanal, NAD) (r_0172), EC 1.2.1.3
   3-aminopropanal + H2O + NAD -> beta-alanine + 2 H+ + NADH  (cytoplasm)
   Genes: G0VGL4_NAUCC or G0VDN2_NAUCC

2. acetaldehyde dehydrogenase (r_2116), EC 1.2.1.3
   acetaldehyde + H2O + NAD -> acetate + H+ + NADH  (cytoplasm)
   Genes: G0VCK2_NAUCC or G0VGL4_NAUCC or G0VJM5_NAUCC or G0VFZ0_NAUCC or G0VDN2_NAUCC

3. aldehyde dehydrogenase (phenylacetaldehyde, NAD) (r_0185), EC 1.2.1.3
   H2O + NAD + phenylacetaldehyde -> 2 H+ + NADH + phenylacetic acid  (cytoplasm)
   Genes: G0VDN2_NAUCC

4. histidinol-phosphate transaminase (r_0538), EC 2.6.1.9
   3-(imidazol-4-yl)-2-oxopropyl dihydrogen phosphate + L-glutamate -> 2-oxoglutarate + L-histidinol phosphate  (cytoplasm)
   Genes: G0V9W1_NAUCC

5. phenylalanine transaminase (r_0851), EC 2.6.1.39, 2.6.1.57
   2-oxoglutarate + L-phenylalanine -> keto-phenylpyruvate + L-glutamate  (cytoplasm)
   Genes: G0VF72_NAUCC

6. phenylpyruvate decarboxylase (r_0854), EC 4.1.1.43
   H+ + keto-phenylpyruvate -> carbon dioxide + phenylacetaldehyde  (cytoplasm)
   Genes: G0V8E3_NAUCC

7. tryptophan transaminase (r_2118), EC 2.6.1.57, 2.6.1.7
   keto-phenylpyruvate + L-tryptophan -> indole-3-pyruvate + L-phenylalanine  (cytoplasm)
   Genes: G0VA76_NAUCC

8. phenylalanine transaminase (r_2117), EC 2.6.1.57, 2.6.1.7
   L-phenylalanine + pyruvate -> keto-phenylpyruvate + L-alanine  (cytoplasm)
   Genes: G0VA76_NAUCC

9. phenylalanine transaminase (reversible) (r_0851_REV), EC 2.6.1.39, 2.6.1.57
   keto-phenylpyruvate + L-glutamate -> 2-oxoglutarate + L-phenylalanine  (cytoplasm)
   Genes: G0VF72_NAUCC

10. tryptophan transaminase (r_1056), EC 2.6.1.39, 2.6.1.57
   2-oxoglutarate + L-tryptophan -> indole-3-pyruvate + L-glutamate  (cytoplasm)
   Genes: G0VF72_NAUCC

11. tyrosine transaminase (r_1063), EC 2.6.1.39, 2.6.1.57
   3-(4-hydroxyphenyl)pyruvate + L-glutamate -> 2-oxoglutarate + L-tyrosine  (cytoplasm)
   Genes: G0VF72_NAUCC

12. tyrosine transaminase (reversible) (r_1063_REV), EC 2.6.1.39, 2.6.1.57
   2-oxoglutarate + L-tyrosine -> 3-(4-hydroxyphenyl)pyruvate + L-glutamate  (cytoplasm)
   Genes: G0VF72_NAUCC

13. tyrosine transaminase (r_2119), EC 2.6.1.57, 2.6.1.7
   3-(4-hydroxyphenyl)pyruvate + L-alanine -> L-tyrosine + pyruvate  (cytoplasm)
   Genes: G0VA76_NAUCC

14. tyrosine transaminase (reversible) (r_2119_REV), EC 2.6.1.57, 2.6.1.7
   L-tyrosine + pyruvate -> 3-(4-hydroxyphenyl)pyruvate + L-alanine  (cytoplasm)
   Genes: G0VA76_NAUCC

15. phenylalanine transaminase (reversible) (r_2117_REV), EC 2.6.1.57, 2.6.1.7
   keto-phenylpyruvate + L-alanine -> L-phenylalanine + pyruvate  (cytoplasm)
   Genes: G0VA76_NAUCC

16. 2-aminoadipate transaminase (arm) (arm_r_0018)
   2-oxoadipic acid + L-glutamate -> pmet_r_0018  (cytoplasm)
   Genes: G0V651_NAUCC or G0VF72_NAUCC or G0V7N2_NAUCC

17. 2-aminoadipate transaminase (No1) (r_0018No1)
   pmet_r_0018 + 8.25e-06 prot_G0V651 -> 2-oxoglutarate + L-2-aminoadipate  (cytoplasm)
   Genes: G0V651_NAUCC

18. aspartate transaminase (arm) (arm_r_0216)
   2-oxoglutarate + L-aspartate -> pmet_r_0216  (cytoplasm)
   Genes: G0V683_NAUCC or G0V6N5_NAUCC

19. aspartate transaminase (No1) (r_0216No1)
   pmet_r_0216 + 8.6266e-07 prot_G0V683 -> L-glutamate + oxaloacetate  (cytoplasm)
   Genes: G0V683_NAUCC

20. aspartate transaminase (reversible) (arm) (arm_r_0216_REV)
   L-glutamate + oxaloacetate -> pmet_r_0216_REV  (cytoplasm)
   Genes: G0V683_NAUCC or G0V6N5_NAUCC

21. aspartate transaminase (reversible) (No1) (r_0216_REVNo1)
   4.8393e-07 prot_G0V683 + pmet_r_0216_REV -> 2-oxoglutarate + L-aspartate  (cytoplasm)
   Genes: G0V683_NAUCC

22. L-erythro-4-hydroxyglutamate:2-oxoglutarate aminotransferase (No1) (r_0681No1)
   2-oxoglutarate + erythro-4-hydroxy-L-glutamic acid + 8.6266e-07 prot_G0V683 -> 4-hydroxy-2-oxoglutarate + L-glutamate  (cytoplasm)
   Genes: G0V683_NAUCC

23. 2-aminoadipate transaminase (reversible) (arm) (arm_r_0018_REV)
   2-oxoglutarate + L-2-aminoadipate -> pmet_r_0018_REV  (cytoplasm)
   Genes: G0V651_NAUCC or G0VF72_NAUCC or G0V7N2_NAUCC

24. 2-aminoadipate transaminase (reversible) (No1) (r_0018_REVNo1)
   8.25e-06 prot_G0V651 + pmet_r_0018_REV -> 2-oxoadipic acid + L-glutamate  (cytoplasm)
   Genes: G0V651_NAUCC

25. 2-aminoadipate transaminase (reversible) (No2) (r_0018_REVNo2)
   8.25e-06 prot_G0VF72 + pmet_r_0018_REV -> 2-oxoadipic acid + L-glutamate  (cytoplasm)
   Genes: G0VF72_NAUCC

26. 2-aminoadipate transaminase (reversible) (No3) (r_0018_REVNo3)
   8.25e-06 prot_G0V7N2 + pmet_r_0018_REV -> 2-oxoadipic acid + L-glutamate  (cytoplasm)
   Genes: G0V7N2_NAUCC

27. aspartate transaminase (reversible) (No2) (r_0216_REVNo2)
   4.8393e-07 prot_G0V6N5 + pmet_r_0216_REV -> 2-oxoglutarate + L-aspartate  (cytoplasm)
   Genes: G0V6N5_NAUCC

28. aspartate transaminase (No2) (r_0216No2)
   pmet_r_0216 + 8.6266e-07 prot_G0V6N5 -> L-glutamate + oxaloacetate  (cytoplasm)
   Genes: G0V6N5_NAUCC

29. 2-aminoadipate transaminase (No2) (r_0018No2)
   pmet_r_0018 + 8.25e-06 prot_G0VF72 -> 2-oxoglutarate + L-2-aminoadipate  (cytoplasm)
   Genes: G0VF72_NAUCC

30. 2-aminoadipate transaminase (No3) (r_0018No3)
   pmet_r_0018 + 8.25e-06 prot_G0V7N2 -> 2-oxoglutarate + L-2-aminoadipate  (cytoplasm)
   Genes: G0V7N2_NAUCC

31. aspartate transaminase (No1) (r_0217No1)
   L-glutamate [mitochondrion] + oxaloacetate [mitochondrion] + 4.8393e-07 prot_G0V6N5 [cytoplasm] -> 2-oxoglutarate [mitochondrion] + L-aspartate [mitochondrion]
   Genes: G0V6N5_NAUCC

32. L-erythro-4-hydroxyglutamate:2-oxoglutarate aminotransferase (No1) (r_0682No1)
   2-oxoglutarate [mitochondrion] + erythro-4-hydroxy-L-glutamic acid [mitochondrion] + 8.6266e-07 prot_G0V6N5 [cytoplasm] -> 4-hydroxy-2-oxoglutarate [mitochondrion] + L-glutamate [mitochondrion]
   Genes: G0V6N5_NAUCC

33. aspartate transaminase (No1) (r_0218No1)
   2-oxoglutarate [peroxisome] + L-aspartate [peroxisome] + 8.6266e-07 prot_G0V683 [cytoplasm] -> L-glutamate [peroxisome] + oxaloacetate [peroxisome]
   Genes: G0V683_NAUCC

34. tyrosine transaminase (No1) (r_1065No1)
   3-(4-hydroxyphenyl)pyruvate [peroxisome] + L-glutamate [peroxisome] + 1.9841e-05 prot_G0V683 [cytoplasm] -> 2-oxoglutarate [peroxisome] + L-tyrosine [peroxisome]
   Genes: G0V683_NAUCC

35. L-erythro-4-hydroxyglutamate:2-oxoglutarate aminotransferase (No1) (r_0683No1)
   2-oxoglutarate [peroxisome] + erythro-4-hydroxy-L-glutamic acid [peroxisome] + 8.6266e-07 prot_G0V683 [cytoplasm] -> 4-hydroxy-2-oxoglutarate [peroxisome] + L-glutamate [peroxisome]
   Genes: G0V683_NAUCC

36. aspartate transaminase (reversible) (No1) (r_0218_REVNo1)
   L-glutamate [peroxisome] + oxaloacetate [peroxisome] + 4.8393e-07 prot_G0V683 [cytoplasm] -> 2-oxoglutarate [peroxisome] + L-aspartate [peroxisome]
   Genes: G0V683_NAUCC

Genes: G0VGL4_NAUCC, G0VDN2_NAUCC, G0V9W1_NAUCC, G0VF72_NAUCC, G0V8E3_NAUCC, G0VCK2_NAUCC, G0VJM5_NAUCC, G0VFZ0_NAUCC, G0VA76_NAUCC, G0V651_NAUCC, G0V7N2_NAUCC, G0V683_NAUCC, G0V6N5_NAUCC